Glycerophospholipid metabolism in Aeropyrum camini SY1 = JCM 12091

Class: Membrane lipid metabolism. Proteins placed by automatic annotation (unreviewed entries).

Member: sn-glycerol-1-phosphate dehydrogenase (EC 1.1.1.261). Genes: egsA (ACAM_0400, U3TEW2)
  sn-glycerol 1-phosphate + NAD(+) = dihydroxyacetone phosphate + NADH + H(+) [RHEA:21412]
  sn-glycerol 1-phosphate + NADP(+) = dihydroxyacetone phosphate + NADPH + H(+) [RHEA:21416]
Member: phosphoglycerol geranylgeranyltransferase (EC 2.5.1.41). Genes: ACAM_0473 (U3T8T9)
  sn-glycerol 1-phosphate + (2E,6E,10E)-geranylgeranyl diphosphate = sn-3-O-(geranylgeranyl)glycerol 1-phosphate + diphosphate [RHEA:23404]
Member: CDP-2,3-bis-(O-geranylgeranyl)-sn-glycerol synthase (EC 2.7.7.67). Genes: carS (ACAM_0313, U3T8C6)
  2,3-bis-O-(geranylgeranyl)-sn-glycerol 1-phosphate + CTP + H(+) = CDP-2,3-bis-O-(geranylgeranyl)-sn-glycerol + diphosphate [RHEA:25690]
